Pathway: Valine, leucine and isoleucine biosynthesis - Acidovorax sp. JS42
KEGG pathway ajs00290
Organism: Acidovorax sp. JS42 (Prokaryotes > Bacteria > Betaproteobacteria > Acidovorax)
Projected from a reference pathway through KEGG orthologs, so not all of it need apply to this organism.
Class: Metabolism > Amino acid metabolism

Valine/isoleucine biosynthesis, pyruvate => valine / 2-oxobutanoate => isoleucine (module M00019, complete in this genome):
1. Pyruvate => (S)-2-Acetolactate. (S)-2-Acetolactate + CO2 <=> 2 Pyruvate (R00226, EC 2.2.1.6). Catalysed by acetolactate synthase I/II/III large subunit: Ajs_1769, Ajs_2520, Ajs_3488; acetolactate synthase I/III small subunit: Ajs_1770.
2. (S)-2-Acetolactate <=> 3-Hydroxy-3-methyl-2-oxobutanoic acid (R05071, EC 1.1.1.86). Catalysed by ketol-acid reductoisomerase: Ajs_1771.
3. 3-Hydroxy-3-methyl-2-oxobutanoic acid <=> (R)-2,3-Dihydroxy-3-methylbutanoate. (R)-2,3-Dihydroxy-3-methylbutanoate + NADP+ <=> 3-Hydroxy-3-methyl-2-oxobutanoic acid + NADPH + H+ (R04440, EC 1.1.1.86). Catalysed by ketol-acid reductoisomerase: Ajs_1771.
* Alternative to steps 2-3: (S)-2-Acetolactate => (R)-2,3-Dihydroxy-3-methylbutanoate. (R)-2,3-Dihydroxy-3-methylbutanoate + NADP+ <=> (S)-2-Acetolactate + NADPH + H+ (R04439, EC 1.1.1.86). Catalysed by ketol-acid reductoisomerase: Ajs_1771.
4. (R)-2,3-Dihydroxy-3-methylbutanoate => 3-Methyl-2-oxobutanoic acid. (R)-2,3-Dihydroxy-3-methylbutanoate <=> 3-Methyl-2-oxobutanoic acid + H2O (R04441, EC 4.2.1.9). Catalysed by dihydroxy-acid dehydratase: Ajs_1071, Ajs_1072.
5. 3-Methyl-2-oxobutanoic acid => L-Valine. L-Valine + 2-Oxoglutarate <=> 3-Methyl-2-oxobutanoic acid + L-Glutamate (R01214, EC 2.6.1.42). Catalysed by branched-chain amino acid aminotransferase: Ajs_0182.
6. New starting compound: 2-Oxobutanoate => (S)-2-Aceto-2-hydroxybutanoate. Pyruvate + 2-Oxobutanoate <=> (S)-2-Aceto-2-hydroxybutanoate + CO2 (R08648, EC 2.2.1.6). Catalysed by acetolactate synthase I/II/III large subunit: Ajs_1769, Ajs_2520, Ajs_3488; acetolactate synthase I/III small subunit: Ajs_1770.
7. (S)-2-Aceto-2-hydroxybutanoate <=> (R)-3-Hydroxy-3-methyl-2-oxopentanoate (R05069, EC 1.1.1.86). Catalysed by ketol-acid reductoisomerase: Ajs_1771.
8. (R)-3-Hydroxy-3-methyl-2-oxopentanoate <=> (R)-2,3-Dihydroxy-3-methylpentanoate. (R)-2,3-Dihydroxy-3-methylpentanoate + NADP+ <=> (R)-3-Hydroxy-3-methyl-2-oxopentanoate + NADPH + H+ (R05068, EC 1.1.1.86). Catalysed by ketol-acid reductoisomerase: Ajs_1771.
9. (R)-2,3-Dihydroxy-3-methylpentanoate => (S)-3-Methyl-2-oxopentanoic acid. (R)-2,3-Dihydroxy-3-methylpentanoate <=> (S)-3-Methyl-2-oxopentanoic acid + H2O (R05070, EC 4.2.1.9). Catalysed by dihydroxy-acid dehydratase: Ajs_1071, Ajs_1072.
10. (S)-3-Methyl-2-oxopentanoic acid => L-Isoleucine. L-Isoleucine + 2-Oxoglutarate <=> (S)-3-Methyl-2-oxopentanoic acid + L-Glutamate (R02199, EC 2.6.1.42). Catalysed by branched-chain amino acid aminotransferase: Ajs_0182.

Leucine biosynthesis, 2-oxoisovalerate => 2-oxoisocaproate (module M00432, complete in this genome):
1. 3-Methyl-2-oxobutanoic acid + Acetyl-CoA => alpha-Isopropylmalate. alpha-Isopropylmalate + CoA <=> Acetyl-CoA + 3-Methyl-2-oxobutanoic acid + H2O (R01213, EC 2.3.3.13). Catalysed by 2-isopropylmalate synthase: Ajs_1773, Ajs_1774.
2. alpha-Isopropylmalate <=> (2R,3S)-3-Isopropylmalate. alpha-Isopropylmalate <=> 2-Isopropylmaleate + H2O (R03968, EC 4.2.1.33). Catalysed by 3-isopropylmalate/(R)-2-methylmalate dehydratase large subunit: Ajs_3229; 3-isopropylmalate/(R)-2-methylmalate dehydratase small subunit: Ajs_3232. Then: (2R,3S)-3-Isopropylmalate <=> 2-Isopropylmaleate + H2O (R04001, EC 4.2.1.33). Catalysed by 3-isopropylmalate/(R)-2-methylmalate dehydratase large subunit: Ajs_3229; 3-isopropylmalate/(R)-2-methylmalate dehydratase small subunit: Ajs_3232.
3. (2R,3S)-3-Isopropylmalate => 4-Methyl-2-oxopentanoate. (2R,3S)-3-Isopropylmalate + NAD+ <=> (2S)-2-Isopropyl-3-oxosuccinate + NADH + H+ (R04426, EC 1.1.1.85). Catalysed by 3-isopropylmalate dehydrogenase: Ajs_3233. Then: 4-Methyl-2-oxopentanoate + CO2 <=> (2S)-2-Isopropyl-3-oxosuccinate (R01652). Non-enzymatic.

Isoleucine biosynthesis, pyruvate => 2-oxobutanoate (module M00535, partly present):
1. Pyruvate => (R)-2-Methylmalate. Reaction R07399. No gene is listed for this step.
2. (R)-2-Methylmalate => 2-Methylmaleate. (R)-2-Methylmalate <=> 2-Methylmaleate + H2O (R03896, EC 4.2.1.35). Catalysed by 3-isopropylmalate/(R)-2-methylmalate dehydratase large subunit: Ajs_3229; 3-isopropylmalate/(R)-2-methylmalate dehydratase small subunit: Ajs_3232.
3. 2-Methylmaleate => D-erythro-3-Methylmalate. 2-Methylmaleate + H2O <=> D-erythro-3-Methylmalate (R03898, EC 4.2.1.35). Catalysed by 3-isopropylmalate/(R)-2-methylmalate dehydratase large subunit: Ajs_3229; 3-isopropylmalate/(R)-2-methylmalate dehydratase small subunit: Ajs_3232.
4. D-erythro-3-Methylmalate => 2-Oxobutanoate. 2-Oxobutanoate + CO2 + NADH + H+ <=> D-erythro-3-Methylmalate + NAD+ (R00994, EC 1.1.1.85). Catalysed by 3-isopropylmalate dehydrogenase: Ajs_3233.

Further reactions:
* L-Threonine => 2-Oxobutanoate. L-Threonine <=> 2-Oxobutanoate + Ammonia (R00996, EC 4.3.1.19). Catalysed by threonine dehydratase: Ajs_0080, Ajs_0679, Ajs_3847.
* 3-Methyl-2-oxobutanoic acid <=> L-Valine. L-Valine + Pyruvate <=> 3-Methyl-2-oxobutanoic acid + L-Alanine (R01215, EC 2.6.1.66). Catalysed by alanine-synthesizing transaminase: Ajs_3207.
* L-Leucine <=> 4-Methyl-2-oxopentanoate. L-Leucine + 2-Oxoglutarate <=> 4-Methyl-2-oxopentanoate + L-Glutamate (R01090, EC 2.6.1.42). Catalysed by branched-chain amino acid aminotransferase: Ajs_0182.

Modules complete in this genome:
* Valine/isoleucine biosynthesis, pyruvate => valine / 2-oxobutanoate => isoleucine (M00019)
* Isoleucine biosynthesis, threonine => 2-oxobutanoate => isoleucine (M00570)
* Leucine biosynthesis, 2-oxoisovalerate => 2-oxoisocaproate (M00432)
